# Cell cycle organisation > cell cycle control > regulation > MuvB/DREAM regulatory complexes > component LIN52-like

Organism: Musa acuminata
Source: MapMan bin assignment (PLAZA 5.0)

Genes assigned to this bin (3):
- Ma09_g24450
- Ma03_g28080
- Ma03_g00440

Identifier: 13.1.2.1.2
Parent bin: Cell cycle organisation > cell cycle control > regulation > MuvB/DREAM regulatory complexes
